# Cysteine and methionine metabolism - Erythrobacter neustonensis
KEGG pathway pns00270
Organism: Erythrobacter neustonensis (Prokaryotes > Bacteria > Alphaproteobacteria > Erythrobacter)
Projected from a reference pathway through KEGG orthologs, so not all of it need apply to this organism.
Class: Metabolism > Amino acid metabolism

[Methionine biosynthesis, aspartate => homoserine => methionine (module M00017, partly present)]
1) L-Aspartate => 4-Phospho-L-aspartate. ATP + L-Aspartate <=> ADP + 4-Phospho-L-aspartate (R00480, EC 2.7.2.4). Catalysed by aspartate kinase: A9D12_02995.
2) 4-Phospho-L-aspartate => L-Aspartate 4-semialdehyde. L-Aspartate 4-semialdehyde + Orthophosphate + NADP+ <=> 4-Phospho-L-aspartate + NADPH + H+ (R02291, EC 1.2.1.11). Catalysed by aspartate-semialdehyde dehydrogenase: A9D12_13275.
3) L-Aspartate 4-semialdehyde <=> L-Homoserine. L-Homoserine + NAD+ <=> L-Aspartate 4-semialdehyde + NADH + H+ (R01773, EC 1.1.1.3). Catalysed by homoserine dehydrogenase: A9D12_03205. Alternatively: L-Homoserine + NADP+ <=> L-Aspartate 4-semialdehyde + NADPH + H+ (R01775, EC 1.1.1.3). Catalysed by homoserine dehydrogenase: A9D12_03205.
4) L-Homoserine <=> O-Succinyl-L-homoserine. Succinyl-CoA + L-Homoserine <=> CoA + O-Succinyl-L-homoserine (R01777, EC 2.3.1.46). Catalysed by homoserine O-acetyltransferase/O-succinyltransferase: A9D12_06265.
5) O-Succinyl-L-homoserine => L-Cystathionine. Reaction R03260. No gene is listed for this step.
6) From the product of step 3: L-Homoserine => O-Phospho-L-homoserine. Reaction R01771. No gene is listed for this step.
7) O-Phospho-L-homoserine => L-Cystathionine. Reaction R13363. No gene is listed for this step.
8) L-Cystathionine => L-Homocysteine. L-Cystathionine + H2O <=> L-Homocysteine + Ammonia + Pyruvate (R01286, EC 4.4.1.13). Catalysed by cysteine-S-conjugate beta-lyase: A9D12_09025.
9) L-Homocysteine => L-Methionine. 5-Methyltetrahydrofolate + L-Homocysteine <=> Tetrahydrofolate + L-Methionine (R00946, EC 2.1.1.13). Catalysed by 5-methyltetrahydrofolate--homocysteine methyltransferase: A9D12_07300, A9D12_07305.

[Methionine degradation (module M00035, partly present)]
1) L-Methionine => S-Adenosyl-L-methionine. Orthophosphate + Diphosphate + S-Adenosyl-L-methionine <=> ATP + L-Methionine + H2O (R00177, EC 2.5.1.6). Catalysed by S-adenosylmethionine synthetase: A9D12_03970.
2) S-Adenosyl-L-methionine => S-Adenosyl-L-homocysteine. Reaction R04858. No gene is listed for this step.
3) S-Adenosyl-L-homocysteine => L-Homocysteine. S-Adenosyl-L-homocysteine + H2O <=> Adenosine + L-Homocysteine (R00192, EC 3.13.2.1). Catalysed by adenosylhomocysteinase: A9D12_11045.
4) L-Serine + L-Homocysteine => L-Cystathionine. Reaction R01290. No gene is listed for this step.

[Further reactions]
* 5'-Methylthioadenosine => S-Methyl-5-thio-D-ribose 1-phosphate. 5'-Methylthioadenosine + Orthophosphate <=> Adenine + S-Methyl-5-thio-D-ribose 1-phosphate (R01402, EC 2.4.2.28). Catalysed by 5'-methylthioadenosine phosphorylase: A9D12_05900; purine-nucleoside/S-methyl-5'-thioadenosine phosphorylase / adenosine deaminase: A9D12_03450.
* 4-Methylthio-2-oxobutanoic acid => L-Methionine. 4-Methylthio-2-oxobutanoic acid + L-Glutamate <=> L-Methionine + 2-Oxoglutarate (R07396, EC 2.6.1.57). Catalysed by aromatic-amino-acid transaminase: A9D12_02320.
* L-Serine <=> O-Acetyl-L-serine. L-Serine + Acetyl-CoA <=> O-Acetyl-L-serine + CoA (R00586, EC 2.3.1.30). Catalysed by serine O-acetyltransferase: A9D12_00550.
* L-Methionine => Methanethiol. L-Methionine + H2O <=> Methanethiol + Ammonia + 2-Oxobutanoate (R00654, EC 4.4.1.11). Catalysed by methionine-gamma-lyase: A9D12_07905.
* L-Homoserine => O-Acetyl-L-homoserine. Acetyl-CoA + L-Homoserine <=> CoA + O-Acetyl-L-homoserine (R01776, EC 2.3.1.31). Catalysed by homoserine O-acetyltransferase/O-succinyltransferase: A9D12_06265.
* 2-Oxobutanoate <=> (S)-2-Aminobutanoate. (S)-2-Aminobutanoate + 2-Oxoglutarate <=> 2-Oxobutanoate + L-Glutamate (R10991, EC 2.6.1.42). Catalysed by branched-chain amino acid aminotransferase: A9D12_14005.
* (S)-2-Aminobutanoate => gamma-L-Glutamyl-L-2-aminobutyrate. ATP + L-Glutamate + (S)-2-Aminobutanoate <=> ADP + Orthophosphate + gamma-L-Glutamyl-L-2-aminobutyrate (R10993, EC 6.3.2.2). Catalysed by glutamate---cysteine ligase: A9D12_09935.
* gamma-L-Glutamyl-L-2-aminobutyrate => Ophthalmate. ATP + gamma-L-Glutamyl-L-2-aminobutyrate + Glycine <=> ADP + Orthophosphate + Ophthalmate (R10994, EC 6.3.2.3). Catalysed by glutathione synthase: A9D12_12135.
* O-Succinyl-L-homoserine => L-Homocysteine. O-Succinyl-L-homoserine + Hydrogen sulfide <=> L-Homocysteine + Succinate (R01288, EC 2.5.1.-). Catalysed by O-succinylhomoserine sulfhydrylase: A9D12_13945.
* L-Cysteine <=> Pyruvate. L-Cysteine + H2O <=> Hydrogen sulfide + Pyruvate + Ammonia (R00782, EC 4.4.1.13). Catalysed by cysteine-S-conjugate beta-lyase: A9D12_09025.
* Mercaptopyruvate => Pyruvate. Mercaptopyruvate + Thioredoxin <=> Hydrogen sulfide + Pyruvate + Thioredoxin disulfide (R03105, EC 2.8.1.2). Catalysed by thiosulfate/3-mercaptopyruvate sulfurtransferase: sseA (A9D12_09030).
* L-Cystine => Thiocysteine. L-Cystine + H2O <=> Pyruvate + Ammonia + Thiocysteine (R02408, EC 4.4.1.13). Catalysed by cysteine-S-conjugate beta-lyase: A9D12_09025.
* O-Phospho-L-serine <=> 3-Phosphonooxypyruvate. O-Phospho-L-serine + 2-Oxoglutarate <=> 3-Phosphonooxypyruvate + L-Glutamate (R04173, EC 2.6.1.52). Catalysed by phosphoserine aminotransferase: A9D12_09115.
* 3-Phosphonooxypyruvate <=> 3-Phospho-D-glycerate. 3-Phospho-D-glycerate + NAD+ <=> 3-Phosphonooxypyruvate + NADH + H+ (R01513, EC 1.1.1.95). Catalysed by D-3-phosphoglycerate dehydrogenase / 2-oxoglutarate reductase: A9D12_09120.
* L-Methionine S-oxide => L-Methionine. L-Methionine + Thioredoxin disulfide + H2O <=> L-Methionine S-oxide + Thioredoxin (R02025, EC 1.8.4.14). Catalysed by L-methionine (R)-S-oxide reductase: A9D12_04455.
* (2R)-3-Sulfolactate <=> 3-Sulfopyruvate. (2R)-3-Sulfolactate + NAD+ <=> 3-Sulfopyruvate + NADH + H+ (R07136, EC 1.1.1.37). Catalysed by malate dehydrogenase: A9D12_13695.

[Other genes on the map]
* A9D12_08845: cysteine synthase
* A9D12_12035: cysteine synthase

[Modules complete in this genome]
* Cysteine biosynthesis, serine => cysteine (M00021)
